L-phenylalanine degradation in Ilumatobacter fluminis

Class: Amino-acid degradation. Proteins placed by automatic annotation (unreviewed entries).

Other members. Genes: BDK89_4028 (A0A4V3EJI1)
